Organism: Cyanidioschyzon merolae

Inferred computationally, by protein orthology, from the curated rice pathway; names of forms and residue numbers follow that pathway's proteins.

Steps:

(1) 1-deoxy-D-xylulose-5-phosphate synthase
Equation: D-glyceraldehyde-3-phosphate + PYR -> 1-deoxy-D-xylulose 5-phosphate + CO2
Compartment: cytosol
Catalyst: CYME_CMF089C, 1-deoxy-D-xylulose-5-phosphate synthase activity (EC 2.2.1.7)
Where:
  D-glyceraldehyde-3-phosphate = glyceraldehyde 3-phosphate
  PYR = pyruvate
Leads on, in another pathway, to: 2-C-methyl-D-erythritol-4-phosphate+NADP+->1-deoxy-D-xylulose 5-phosphate+NADPH

Participating genes (1): CYME_CMF089C

Pathway: Pyridoxal 5'-phosphate biosynthesis
Plant Reactome R-CME-1119594; GO: pyridoxal 5'-phosphate biosynthetic process (GO:0042823)

Parent pathway: Cofactor biosyntheses